Organism: Thermanaerovibrio velox DSM 12556. Proteins placed by automatic annotation (unreviewed entries).

Member: pyridoxal 5'-phosphate synthase (glutamine hydrolyzing) (EC 4.3.3.6). Genes: pdxS (TheveDRAFT_1239, H0UN75)
  aldehydo-D-ribose 5-phosphate + D-glyceraldehyde 3-phosphate + L-glutamine = pyridoxal 5'-phosphate + L-glutamate + phosphate + 3 H2O + H(+) [RHEA:31507]

Pathway: pyridoxal 5'-phosphate biosynthesis (cofactor biosynthesis) in Thermanaerovibrio velox DSM 12556.
